One subsystem of EMBL GEMs Hyphomonas adhaerens MHS 3, a genome-scale metabolic model of Hyphomonas adhaerens MHS 3: 12 reactions and 15 genes.
The model file names no subsystems; reactions are grouped by the subsystem or pathway that their identifiers have in BiGG, VMH, KEGG or MetaCyc, so a group may be only a fragment of its pathway.

- Allantoate + H2O <=> (-)-Ureidoglycolate + Urea in the cytosol. Allantoate amidinohydrolase  reversible (EC 3.5.3.4), no gene assigned.
- H2O + N-Formyl-L-glutamate => Formate + L-Glutamate + 2 H+ in the cytosol. N-Formyl-L-glutamate amidohydrolase (EC 3.5.1.68), encoded by WP_035571735.1.
- L-Glutamate + 3-(Imidazol-4-yl)-2-oxopropyl phosphate => 2-Oxoglutarate + L-Histidinol phosphate in the cytosol. Histidinol-phosphate transaminase (EC 2.6.1.9), encoded by WP_035569700.1 or WP_035572698.1 or WP_035574093.1.
- H2O + L-Histidinol phosphate => L-Histidinol + Phosphate in the cytosol. Histidinol-phosphatase (EC 3.1.3.15), encoded by WP_035569671.1 or WP_035572029.1.
- H2O + L-Histidinol + 2 NAD+ => 3 H+ + L-Histidine + 2 NADH in the cytosol. Histidinol dehydrogenase (EC 1.1.1.23), encoded by WP_035572023.1.
- ATP + Alpha-D-Ribose 5-phosphate <=> AMP + H+ + 5-Phospho-alpha-D-ribose 1-diphosphate in the cytosol. Phosphoribosylpyrophosphate synthetase (EC 2.7.6.1), encoded by WP_035570081.1 or WP_035573841.1.
- ATP + 5-Phospho-alpha-D-ribose 1-diphosphate => Diphosphate + 1-(5-Phosphoribosyl)-ATP in the cytosol. ATP phosphoribosyltransferase (EC 2.4.2.17), encoded by WP_051595835.1.
- H2O + 1-(5-Phosphoribosyl)-ATP => H+ + Diphosphate + 1-(5-Phosphoribosyl)-AMP in the cytosol. Phosphoribosyl-ATP pyrophosphatase (EC 3.6.1.31), encoded by WP_084331764.1.
- H2O + 1-(5-Phosphoribosyl)-AMP => 1-(5-Phosphoribosyl)-5-[(5-phosphoribosylamino)methylideneamino]imidazole-4-carboxamide in the cytosol. Phosphoribosyl-AMP cyclohydrolase (EC 3.5.4.19), encoded by WP_035569517.1 or WP_084331764.1.
- 1-(5-Phosphoribosyl)-5-[(5-phosphoribosylamino)methylideneamino]imidazole-4-carboxamide <=> 5-[(5-phospho-1-deoxyribulos-1-ylamino)methylideneamino]-1-(5-phosphoribosyl)imidazole-4-carboxamide in the cytosol. 1-(5-phosphoribosyl)-5-[(5-phosphoribosylamino)methylideneamino)imidazole-4-carboxamide isomerase (EC 5.3.1.16), encoded by WP_035569663.1.
- L-Glutamine + 5-[(5-phospho-1-deoxyribulos-1-ylamino)methylideneamino]-1-(5-phosphoribosyl)imidazole-4-carboxamide => 5-Amino-1-(5-Phospho-D-ribosyl)imidazole-4-carboxamide + D-erythro-1-(Imidazol-4-yl)glycerol 3-phosphate + L-Glutamate + H+ in the cytosol. Imidazole-glycerol-3-phosphate synthase (EC 4.1.3.-), encoded by WP_035569658.1 or WP_035569665.1 or (WP_035569658.1 and WP_035569665.1).
- D-erythro-1-(Imidazol-4-yl)glycerol 3-phosphate => H2O + 3-(Imidazol-4-yl)-2-oxopropyl phosphate in the cytosol. Imidazoleglycerol-phosphate dehydratase (EC 4.2.1.19), encoded by WP_035569671.1.

Genes: WP_051595835.1, WP_035572023.1, WP_035569671.1, WP_035572029.1, WP_035569700.1, WP_035572698.1, WP_035574093.1, WP_035569658.1, WP_035569665.1, WP_035571735.1, WP_035569517.1, WP_084331764.1, WP_035569663.1, WP_035570081.1, WP_035573841.1

Subsystem: Histidine metabolism